# Phenylalanine metabolism - Pseudidiomarina andamanensis
KEGG pathway panm00360
Organism: Pseudidiomarina andamanensis (Prokaryotes > Bacteria > other Gammaproteobacteria > Pseudidiomarina)
Genes are placed on KEGG's reference pathway by orthology. The organism may not use every step.
Only part of this genome's gene assignments is listed here.
Class: Metabolism > Amino acid metabolism

## Reactions
* L-Phenylalanine => 2-Phenylacetamide. L-Phenylalanine + Oxygen <=> 2-Phenylacetamide + CO2 (R00698, EC 1.11.1.21). Catalysed by catalase-peroxidase: katG (D3795_07615), katG (D3795_08295).
